Arabinogalactan biosynthesis - Mycobacterium - Desulfitobacterium dichloroeliminans
KEGG pathway ddl00572
Organism: Desulfitobacterium dichloroeliminans (Prokaryotes > Bacteria > Clostridia > Desulfitobacterium)
Projected from a reference pathway through KEGG orthologs, so not all of it need apply to this organism.
Class: Metabolism > Glycan biosynthesis and metabolism

## Reactions
* Decaprenol phosphate + UDP-N-acetyl-D-glucosamine => GlcNAc-pyrophosphoryldecaprenol. UDP-N-acetyl-D-glucosamine + Decaprenol phosphate <=> UMP + GlcNAc-pyrophosphoryldecaprenol (R12075, EC 2.7.8.35). Catalysed by UDP-GlcNAc:undecaprenyl-phosphate/decaprenyl-phosphate GlcNAc-1-phosphate transferase: Desdi_0837, Desdi_1588.
* Glycolipid 4 => Glycolipid 5. UDP-alpha-D-galactofuranose + Glycolipid 4 <=> UDP + Glycolipid 5 (R12080, EC 2.4.1.288). Catalysed by galactofuranosylgalactofuranosylrhamnosyl-N-acetylglucosaminyl-diphospho-decaprenol beta-1,5/1,6-galactofuranosyltransferase: Desdi_3186.
